A KEGG organism pathway
Organism: Parachlamydia acanthamoebae (Prokaryotes > Bacteria > Chlamydiota > Parachlamydia)
Derived from the reference map by orthology, which does not show that the pathway is active here.

## Reactions
* epsilon-Caprolactone => 6-Hydroxyhexanoic acid. epsilon-Caprolactone + H2O <=> 6-Hydroxyhexanoic acid (R03751, EC 3.1.1.17). Catalysed by gluconolactonase: PUV_21480.
* 5-Carboxy-2-pentenoyl-CoA => (3S)-3-Hydroxyadipyl-CoA. 5-Carboxy-2-pentenoyl-CoA + H2O <=> (3S)-3-Hydroxyadipyl-CoA (R06942, EC 4.2.1.17). Catalysed by 3-hydroxyacyl-CoA dehydrogenase / enoyl-CoA hydratase / 3-hydroxybutyryl-CoA epimerase: fadJ (PUV_07640).
* (3S)-3-Hydroxyadipyl-CoA => 3-Oxoadipyl-CoA. (3S)-3-Hydroxyadipyl-CoA + NAD+ <=> 3-Oxoadipyl-CoA + NADH + H+ (R06941, EC 1.1.1.35). Catalysed by 3-hydroxyacyl-CoA dehydrogenase / enoyl-CoA hydratase / 3-hydroxybutyryl-CoA epimerase: fadJ.

This pathway is Caprolactam degradation - Parachlamydia acanthamoebae.
KEGG pathway puv00930
Class: Metabolism > Xenobiotics biodegradation and metabolism
